MapMan bin: Protein homeostasis > ubiquitin-proteasome system > 26S proteasome > 20S core particle
Species: Actinidia chinensis
Database: MapMan bin assignment (PLAZA 5.0)
Identifier: 19.2.5.1
Parent bin: Protein homeostasis > ubiquitin-proteasome system > 26S proteasome
Child terms with annotated genes: Protein homeostasis > ubiquitin-proteasome system > 26S proteasome > 20S core particle > alpha-type components (12); Protein homeostasis > ubiquitin-proteasome system > 26S proteasome > 20S core particle > beta-type components (22)

Protein homeostasis > ubiquitin-proteasome system > 26S proteasome > 20S core particle > alpha-type components (12):
- Actinidia07001
- Actinidia08881
- Actinidia15345
- Actinidia21835
- Actinidia22528
- Actinidia24430
- Actinidia24481
- Actinidia24720
- Actinidia26018
- Actinidia30231
- Actinidia36817
- Actinidia39648

Protein homeostasis > ubiquitin-proteasome system > 26S proteasome > 20S core particle > beta-type components (22):
- Actinidia01365
- Actinidia02482
- Actinidia03418
- Actinidia03743
- Actinidia07117
- Actinidia08079
- Actinidia08482
- Actinidia09660
- Actinidia12259
- Actinidia12689
- Actinidia15115
- Actinidia15230
- Actinidia21304
- Actinidia28323
- Actinidia30663
- Actinidia31411
- Actinidia31878
- Actinidia33464
- Actinidia36948
- Actinidia37452
- Actinidia38523
- Actinidia40133
